Vesicle trafficking > post-Golgi trafficking > vesicle tethering > RAB5-RAB7-dependent pathway > MON1-CCZ1 RAB7 nucleotide exchange factor complex > component CCZ1
Arabidopsis thaliana, MapMan bin assignment (PLAZA 5.0)

Identifier: 22.3.4.5.5.2
Parent bin: Vesicle trafficking > post-Golgi trafficking > vesicle tethering > RAB5-RAB7-dependent pathway > MON1-CCZ1 RAB7 nucleotide exchange factor complex

Genes assigned to this bin (2):
- AT1G16020 (vacuolar fusion protein (DUF1712))
- AT1G80910 (vacuolar fusion CCZ1-like protein (DUF1712))
